Tricarboxylic acid cycle in Bordetella genomosp. 11

Class: Carbohydrate metabolism. Proteins placed by automatic annotation (unreviewed entries).

Sub-pathway: isocitrate from oxaloacetate
Step 1 of 2: citrate synthase (unknown stereospecificity) (EC 2.3.3.16); citrate (Si)-synthase (EC 2.3.3.1). Genes: CAL28_20450 (A0A261UJ50)
  oxaloacetate + acetyl-CoA + H2O = citrate + CoA + H(+) [RHEA:16845]
Step 1 of 2: citrate synthase (unknown stereospecificity) (EC 2.3.3.16); citrate (Si)-synthase (EC 2.3.3.1); 2-methylcitrate synthase (EC 2.3.3.5). Genes: CAL28_20495 (A0A261UK53), CAL28_06065 (A0A261UZC6)
  oxaloacetate + acetyl-CoA + H2O = citrate + CoA + H(+) [RHEA:16845]
  propanoyl-CoA + oxaloacetate + H2O = (2S,3S)-2-methylcitrate + CoA + H(+) [RHEA:23780]
Step 2 of 2: aconitate hydratase (EC 4.2.1.3). Genes: CAL28_23980 (A0A261UPS4), CAL28_04095 (A0A261UYD9)
  citrate = D-threo-isocitrate [RHEA:10336]
Step 2 of 2: aconitate hydratase (EC 4.2.1.3); 2-methylisocitrate dehydratase (EC 4.2.1.99). Genes: CAL28_20630 (A0A261UJ71), CAL28_08910 (A0A261UN02)
  citrate = D-threo-isocitrate [RHEA:10336]
  (2S,3R)-3-hydroxybutane-1,2,3-tricarboxylate = 2-methyl-cis-aconitate + H2O [RHEA:17941]

Sub-pathway: succinate from succinyl-CoA (ligase route)
Step 1 of 1: succinate--CoA ligase (ADP-forming) (EC 6.2.1.5); succinate--CoA ligase (GDP-forming) (EC 6.2.1.4). Genes: sucC (CAL28_10390, A0A261UD90), sucD (CAL28_10395, A0A261UFA9)
  succinate + ATP + CoA = succinyl-CoA + ADP + phosphate [RHEA:17661]
  GTP + succinate + CoA = succinyl-CoA + GDP + phosphate [RHEA:22120]

Sub-pathway: fumarate from succinate (eukaryal route)
Step 1 of 1: succinate dehydrogenase (EC 1.3.5.1). Genes: CAL28_20465 (A0A261UIB1)
  a quinone + succinate = fumarate + a quinol [RHEA:40523]

Sub-pathway: (S)-malate from fumarate
Step 1 of 1: fumarate hydratase (EC 4.2.1.2). Genes: fumC (CAL28_07000, A0A261UR93)
  (S)-malate = fumarate + H2O [RHEA:12460]

Not placed at a step:
Other members. Genes: CAL28_07880 (A0A261UBZ2), CAL28_14435 (A0A261UFA7), CAL28_20470 (A0A261UJ62), CAL28_22490 (A0A261UM83), CAL28_24705 (A0A261UM86)
